# Amino acid metabolism > amino acid degradation > arginine > urease accessory protein activities

Organism: Manihot esculenta
Source: MapMan bin assignment (MapMan store resource 540)

Amino acid metabolism > amino acid degradation > arginine > urease accessory protein activities > urease accessory protein (ureD) (1):
- LOC110610622 (urease accessory protein D)

Amino acid metabolism > amino acid degradation > arginine > urease accessory protein activities > urease accessory protein (ureF) (1):
LOC110626882

Amino acid metabolism > amino acid degradation > arginine > urease accessory protein activities > urease accessory protein (ureG) (1):
- LOC110605188 (urease accessory protein G)

Identifier: 4.6.1.3
Parent bin: Amino acid metabolism > amino acid degradation > arginine
Child terms with annotated genes: Amino acid metabolism > amino acid degradation > arginine > urease accessory protein activities > urease accessory protein (ureD) (1); Amino acid metabolism > amino acid degradation > arginine > urease accessory protein activities > urease accessory protein (ureF) (1); Amino acid metabolism > amino acid degradation > arginine > urease accessory protein activities > urease accessory protein (ureG) (1)
